A KEGG organism pathway
Organism: Ahrensia marina (Prokaryotes > Bacteria > Alphaproteobacteria > Ahrensia)
Derived from the reference map by orthology, which does not show that the pathway is active here.

Reaction sequence 1:
1. Phosphatidylethanolamine => Phosphatidyl-N-methylethanolamine. S-Adenosyl-L-methionine + Phosphatidylethanolamine <=> S-Adenosyl-L-homocysteine + Phosphatidyl-N-methylethanolamine (R02056, EC 2.1.1.17). Catalysed by phosphatidylethanolamine/phosphatidyl-N-methylethanolamine N-methyltransferase: ABWH92_03595.
2. Phosphatidyl-N-methylethanolamine => Phosphatidyl-N-dimethylethanolamine. S-Adenosyl-L-methionine + Phosphatidyl-N-methylethanolamine <=> S-Adenosyl-L-homocysteine + Phosphatidyl-N-dimethylethanolamine (R03424, EC 2.1.1.71). Catalysed by phosphatidylethanolamine/phosphatidyl-N-methylethanolamine N-methyltransferase: ABWH92_03595.
3. Phosphatidyl-N-dimethylethanolamine => Phosphatidylcholine. S-Adenosyl-L-methionine + Phosphatidyl-N-dimethylethanolamine <=> S-Adenosyl-L-homocysteine + Phosphatidylcholine (R01320, EC 2.1.1.71). Catalysed by phosphatidylethanolamine/phosphatidyl-N-methylethanolamine N-methyltransferase: ABWH92_03595.

Reaction sequence 2:
1. Phosphatidate => CDP-diacylglycerol. CTP + Phosphatidate <=> Diphosphate + CDP-diacylglycerol (R01799, EC 2.7.7.41). Catalysed by phosphatidate cytidylyltransferase: ABWH92_14225.
2. CDP-diacylglycerol => Phosphatidylserine. CDP-diacylglycerol + L-Serine <=> CMP + Phosphatidylserine (R01800, EC 2.7.8.8). Catalysed by CDP-diacylglycerol---serine O-phosphatidyltransferase: pssA (ABWH92_16750).
3. Phosphatidylserine => Phosphatidylethanolamine. Phosphatidylserine <=> Phosphatidylethanolamine + CO2 (R02055, EC 4.1.1.65). Catalysed by phosphatidylserine decarboxylase: ABWH92_16755.

Further reactions:
- sn-Glycero-3-phosphocholine => sn-Glycerol 3-phosphate + Choline. sn-Glycero-3-phosphocholine + H2O <=> Choline + sn-Glycerol 3-phosphate (R01030, EC 3.1.4.46). Catalysed by glycerophosphoryl diester phosphodiesterase: ABWH92_05590, ABWH92_11905.
- sn-Glycerol 3-phosphate <=> Glycerone phosphate. sn-Glycerol 3-phosphate + NAD+ <=> Glycerone phosphate + NADH + H+ (R00842, EC 1.1.1.94). Catalysed by glycerol-3-phosphate dehydrogenase (NAD(P)+): ABWH92_04270.
- 1-Acyl-sn-glycerol 3-phosphate => Phosphatidate. Phosphatidate + CoA <=> 1-Acyl-sn-glycerol 3-phosphate + Acyl-CoA (R02241, EC 2.3.1.51). Catalysed by 1-acyl-sn-glycerol-3-phosphate acyltransferase: ABWH92_04970.
- Glycerone phosphate => sn-Glycerol 1-phosphate. sn-Glycerol 1-phosphate + NAD+ <=> Glycerone phosphate + NADH + H+ (R05679, EC 1.1.1.261). Catalysed by glycerol-1-phosphate dehydrogenase [NAD(P)+]: ABWH92_17155.
- Glycerone phosphate => sn-Glycerol 1-phosphate. sn-Glycerol 1-phosphate + NADP+ <=> Glycerone phosphate + NADPH + H+ (R05680, EC 1.1.1.261). Catalysed by glycerol-1-phosphate dehydrogenase [NAD(P)+]: ABWH92_17155.
- sn-Glycerol 3-phosphate <=> Glycerone phosphate. sn-Glycerol 3-phosphate + NADP+ <=> Glycerone phosphate + NADPH + H+ (R00844, EC 1.1.1.94). Catalysed by glycerol-3-phosphate dehydrogenase (NAD(P)+): ABWH92_04270.
- sn-Glycerol 3-phosphate <=> Glycerone phosphate. sn-Glycerol 3-phosphate + FAD <=> Glycerone phosphate + FADH2 (R00848, EC 1.1.5.3). Catalysed by glycerol-3-phosphate dehydrogenase: glpD (ABWH92_08275), glpD (ABWH92_10445), ABWH92_16480, glpD (ABWH92_17195).
- sn-Glycerol 3-phosphate => 1-Acyl-sn-glycerol 3-phosphate. Acyl phosphate + sn-Glycerol 3-phosphate <=> 1-Acyl-sn-glycerol 3-phosphate + Orthophosphate (R12241, EC 2.3.1.275). Catalysed by acyl phosphate:glycerol-3-phosphate acyltransferase: plsY (ABWH92_13840).
- sn-Glycero-3-phosphoethanolamine => Ethanolamine + sn-Glycerol 3-phosphate. sn-Glycero-3-phosphoethanolamine + H2O <=> Ethanolamine + sn-Glycerol 3-phosphate (R01470, EC 3.1.4.46). Catalysed by glycerophosphoryl diester phosphodiesterase: ABWH92_05590, ABWH92_11905.
- 2-Acyl-sn-glycero-3-phosphoethanolamine => Phosphatidylethanolamine. Acyl-[acyl-carrier protein] + 2-Acyl-sn-glycero-3-phosphoethanolamine <=> Acyl-carrier protein + Phosphatidylethanolamine (R04864, EC 2.3.1.40). Catalysed by acyl-[acyl-carrier-protein]-phospholipid O-acyltransferase / long-chain-fatty-acid--[acyl-carrier-protein] ligase: ABWH92_11815.
- CDP-diacylglycerol => Phosphatidylglycerophosphate. CDP-diacylglycerol + sn-Glycerol 3-phosphate <=> CMP + Phosphatidylglycerophosphate (R01801, EC 2.7.8.5). Catalysed by CDP-diacylglycerol---glycerol-3-phosphate 3-phosphatidyltransferase: pgsA (ABWH92_09895).

This pathway is Glycerophospholipid metabolism - Ahrensia marina.
KEGG pathway amax00564
Class: Metabolism > Lipid metabolism

Modules complete in this genome:
- Phosphatidylcholine (PC) biosynthesis, PE => PC (M00091)
- Phosphatidylethanolamine (PE) biosynthesis, PA => PS => PE (M00093)
